# Lrch1
Organism: Mus musculus (translated from human by orthology)
Identifier: P62046
Protein name: Leucine-rich repeat and calponin homology domain-containing protein 1

Regulation collected from pathway and interaction resources:
1. Foxp3 (Forkhead box protein P3) regulates transcription of Lrch1 [HTRIdb; PMID 20554955]
2. Binding partners, no direction known: Dock7 [HINT, IntAct; PMID 24255178, 29467281, 33961781, 35271311]; Dock8 [HINT, IntAct; PMID 24255178, 33961781, 31515488]